# Cytoskeleton organisation > microtubular network > Kinesin microtubule-based motor protein activities > motor protein (Kinesin-7)

Organism: Solanum tuberosum
Source: MapMan bin assignment (PLAZA 5.0)

Genes assigned to this bin (7):
PGSC0003DMG400002958 LOC102582775 LOC102579162 PGSC0003DMG400005572 LOC102585623 LOC102584230 PGSC0003DMG400012011

Identifier: 20.1.3.6
Parent bin: Cytoskeleton organisation > microtubular network > Kinesin microtubule-based motor protein activities
